Phytohormone action > cytokinin
Eucalyptus grandis, MapMan bin assignment (PLAZA 5.0)

Identifier: 11.4
Parent bin: Phytohormone action
Child terms with annotated genes: Phytohormone action > cytokinin > biosynthesis (25); Phytohormone action > cytokinin > perception and signal transduction (29); Phytohormone action > cytokinin > conjugation and degradation (23); Phytohormone action > cytokinin > transport (2)

Phytohormone action > cytokinin > biosynthesis (25):
Eucgr.C02668, Eucgr.C02674, Eucgr.C02688, Eucgr.F03544, Eucgr.G01887, LOC104414901, LOC104421654, LOC104424863, LOC104426069, LOC104427947, LOC104432888, LOC104435604, LOC104436320, LOC104439813, LOC104439816, LOC104439818, LOC104439819, LOC104439822, LOC104439824, LOC104448145, LOC104448828, LOC104453459, LOC104453788, LOC104454650, LOC104454948

Phytohormone action > cytokinin > perception and signal transduction (29):
LOC104414948 LOC104414949 LOC104415511 LOC104415677 LOC104415725 LOC104415726 LOC104416069 LOC104417422 LOC104417423 LOC104418684 LOC104425318 LOC104425370 LOC104430470 LOC104432935 LOC104433019 LOC104433566 LOC104433685 LOC104434623 LOC104436113 LOC104438219 LOC104438420 LOC104440295 LOC104449919 LOC104450513 LOC104450564
LOC104453652 LOC104454467 LOC104454543 LOC104457072

Phytohormone action > cytokinin > conjugation and degradation (23):
LOC104444814, LOC104444783, LOC104417272, LOC104444710, LOC104429159, LOC104414575, LOC104417273, LOC104425330, LOC104444758, LOC104414605, LOC104444777, LOC104444808, LOC104448985, LOC104414565, LOC104436478, LOC104437929, LOC104444764, LOC104436479, LOC104433080, LOC104444825, LOC104414741, LOC104417267, Eucgr.G03270

Phytohormone action > cytokinin > transport (2):
LOC104442320, LOC104453835
